One subsystem of EMBL GEMs Desulfotomaculum intricatum NBRC 109411, a genome-scale metabolic model of Desulfotomaculum intricatum NBRC 109411: 7 reactions and 2 genes.
The model file names no subsystems; reactions are grouped by the subsystem or pathway that their identifiers have in BiGG, VMH, KEGG or MetaCyc, so a group may be only a fragment of its pathway.

1. 4 hydroxyphenylacetate 3 monooxygenase FADH2, EC 1.14.14.9
   Flavin adenine dinucleotide reduced + O2 + 4-Hydroxyphenylacetate => Flavin adenine dinucleotide oxidized + H2O + 3-4-Dihydroxyphenylacetate  (cytosol)

2. 3 4 dihydroxyphenylacetate 2 3 dioxygenase, EC 1.13.11.15
   O2 + 3-4-Dihydroxyphenylacetate => H+ + 2-Hydroxy-5-carboxymethylmuconate-Semialdehyde  (cytosol)

3. 4 carboxy 2 hydroxymuconate 6 semialdehyde dehydrogenase, EC 1.2.1.60
   H2O + Nicotinamide adenine dinucleotide + 2-Hydroxy-5-carboxymethylmuconate-Semialdehyde => 2 H+ + Nicotinamide adenine dinucleotide - reduced + 5-Carboxymethyl-2-hydroxymuconate  (cytosol)

4. 5 carboxymethyl 2 hydroxymuconate delta isomerase, EC 5.3.3.10
   5-Carboxymethyl-2-hydroxymuconate => 5-Carboxy-2-oxohept-3-enedioate  (cytosol)

5. 5 carboxy 2 oxohept 3 enedioate decarboxylation
   H+ + 5-Carboxy-2-oxohept-3-enedioate => CO2 + 2-Hydroxyhepta-2-4-dienedioate  (cytosol)
   Genes: WP_066636235.1

6. 2hh24dd hydratase
   H2O + 2-Hydroxyhepta-2-4-dienedioate => 4-Hydroxy-2-ketopimelate  (cytosol)

7. 4h2kpi Lyase, EC 4.1.2.52
   4-Hydroxy-2-ketopimelate => Pyruvate + Succinic semialdehyde  (cytosol)
   Genes: WP_066633706.1

Genes: WP_066633706.1, WP_066636235.1

Subsystem: 4 hydroxyphenylacetate catabolism